L-tryptophan biosynthesis in Paraburkholderia bryophila

Class: Amino-acid biosynthesis. Proteins placed by automatic annotation (unreviewed entries).

Sub-pathway: L-tryptophan from chorismate
Step 1 of 5: anthranilate synthase (EC 4.1.3.27). Genes: trpE (GGD40_002965, A0A7Y9WM98)
  chorismate + L-glutamine = anthranilate + pyruvate + L-glutamate + H(+) [RHEA:21732]
Step 2 of 5: anthranilate phosphoribosyltransferase (EC 2.4.2.18). Genes: trpD (GGD40_002963, A0A7Y9WBT2)
  N-(5-phospho-beta-D-ribosyl)anthranilate + diphosphate = 5-phospho-alpha-D-ribose 1-diphosphate + anthranilate [RHEA:11768]
Step 3 of 5: phosphoribosylanthranilate isomerase (EC 5.3.1.24). Genes: trpF (GGD40_006003, A0A7Y9WTC8)
  N-(5-phospho-beta-D-ribosyl)anthranilate = 1-(2-carboxyphenylamino)-1-deoxy-D-ribulose 5-phosphate [RHEA:21540]
Step 4 of 5: indole-3-glycerol-phosphate synthase (EC 4.1.1.48). Genes: trpC (GGD40_002962, A0A7Y9WAN9)
  1-(2-carboxyphenylamino)-1-deoxy-D-ribulose 5-phosphate + H(+) = (1S,2R)-1-C-(indol-3-yl)glycerol 3-phosphate + CO2 + H2O [RHEA:23476]
Step 5 of 5: tryptophan synthase (EC 4.2.1.20). Genes: trpB (GGD40_006004, A0A7Z0BAK2), trpA (GGD40_006006, A0A7Z0BB19)
  (1S,2R)-1-C-(indol-3-yl)glycerol 3-phosphate + L-serine = D-glyceraldehyde 3-phosphate + L-tryptophan + H2O [RHEA:10532]
